Organism: Actinomadura rubrisoli. Proteins placed by automatic annotation (unreviewed entries).

Sub-pathway: CoA from (R)-pantothenate
Step 1 of 5: pantothenate kinase (EC 2.7.1.33). Genes: coaX (E1298_21960, A0A4R5BDS3), coaA (E1298_05860, A0A4R5C879)
  (R)-pantothenate + ATP = (R)-4'-phosphopantothenate + ADP + H(+) [RHEA:16373]
Step 3 of 5: phosphopantothenoylcysteine decarboxylase (EC 4.1.1.36); phosphopantothenate--cysteine ligase (CTP) (EC 6.3.2.5). Genes: coaBC (E1298_27885, A0A4R5B1B2)
  N-[(R)-4-phosphopantothenoyl]-L-cysteine + H(+) = (R)-4'-phosphopantetheine + CO2 [RHEA:16793]
  (R)-4'-phosphopantothenate + L-cysteine + CTP = N-[(R)-4-phosphopantothenoyl]-L-cysteine + CMP + diphosphate + H(+) [RHEA:19397]
Step 4 of 5: pantetheine-phosphate adenylyltransferase (EC 2.7.7.3). Genes: coaD (E1298_34945, A0A4R5ALY6)
  (R)-4'-phosphopantetheine + ATP + H(+) = 3'-dephospho-CoA + diphosphate [RHEA:19801]
Step 5 of 5: dephospho-CoA kinase (EC 2.7.1.24). Genes: coaE (E1298_42435, A0A4R4ZYC0)
  3'-dephospho-CoA + ATP = ADP + CoA + H(+) [RHEA:18245]

Pathway: coenzyme A biosynthesis (cofactor biosynthesis) in Actinomadura rubrisoli.
